Organism: Rickettsiella grylli. Proteins placed by automatic annotation (unreviewed entries).

Member: ribonucleoside-diphosphate reductase (EC 1.17.4.1). Genes: RICGR_0355 (A8PL85), RICGR_0356 (A8PL86)
  a 2'-deoxyribonucleoside 5'-diphosphate + [thioredoxin]-disulfide + H2O = a ribonucleoside 5'-diphosphate + [thioredoxin]-dithiol [RHEA:23252]

Pathway: DNA replication (genetic information processing) in Rickettsiella grylli.
